Oxidative phosphorylation in Legionella drozanskii LLAP-1

Class: Energy metabolism. Proteins placed by automatic annotation (unreviewed entries).

Member: cytochrome-c oxidase (EC 7.1.1.9). Genes: coxA (Ldro_1731, A0A0W0SXL9)
  4 Fe(II)-[cytochrome c] + O2 + 8 H(+)(in) = 4 Fe(III)-[cytochrome c] + 2 H2O + 4 H(+)(out) [RHEA:11436]
